papaverine biosynthesis

Organism: Oryza sativa japonica
Source: OryzaCyc PMN 17 (computationally predicted pathway/genome database)

Identifier: PWY-7363
Pathway class: Isoquinoline and Benzylisoquinoline Alkaloid Biosynthesis
References: PMID 6529614, 15990041, 20494383, 23738019

Summary:
Supporting evidence for this pathway in Oryza sativa Japonica Group: Enzyme(s) that catalyzes one or more of the key reactions in this pathway were predicted in Oryza sativa Japonica Group. Summary from MetaCyc: Papaverine is a benzylisoquinoline alkaloid that was first discovered in 1848. It is usually found a minor component in most of the opium poppy varieties. Papaverine has several medicinal activities such as antispasmodic [PMID 6529614] and vasodilatory. It has been used in clinic treatment of cerebral vasospasm [PMID 15990041]. Its biosynthetic route was initially proposed almost a century ago however is still controversial and under debate. Mainly there are two proposed routes, the N-demethylation pathway starting from (S)-reticuline as supported by a recent radio tracer study [PMID 20494383], and the (S)-coclaurine-derived pathway, supported by comparative transcriptome evidence [PMID 23738019]. Only three enzymes of the proposed routes have been identified and characterized, namely 7OMT in the N-demethylation pathway, N7OMT in the (S)-coclaurine-derived pathway, and an oxidase catalyzes the last step shared by both routes.

Reactions in order:
1. (S)-coclaurine + Red-NADPH-Hemoprotein-Reductases + dioxygen => (S)-6-O-methylnorlaudanosoline + Ox-NADPH-Hemoprotein-Reductases + H2O (EC 1.14.14; RXN-14879)
   no enzyme is linked to this step in the database
2. S-adenosyl-L-methionine + (S)-6-O-methylnorlaudanosoline => S-adenosyl-L-homocysteine + (S)-norreticuline + H+ (EC 2.1.1.121; 2.1.1.121-RXN)
   no enzyme is linked to this step in the database
3. S-adenosyl-L-methionine + (S)-norreticuline => (S)-norlaudanine + S-adenosyl-L-homocysteine + H+ (EC 2.1.1; RXN-14869)
   no enzyme is linked to this step in the database
4. S-adenosyl-L-methionine + (S)-norlaudanine => (S)-tetrahydropapaverine + S-adenosyl-L-homocysteine + H+ (EC 2.1.1; RXN-14870)
   no enzyme is linked to this step in the database
5. S-adenosyl-L-methionine + (S)-reticuline => H+ + (S)-laudanine + S-adenosyl-L-homocysteine (EC 2.1.1.291; RXN-8700)
   no enzyme is linked to this step in the database
6. S-adenosyl-L-methionine + (S)-laudanine => (S)-laudanosine + S-adenosyl-L-homocysteine + H+ (EC 2.1.1; RXN-14834)
   no enzyme is linked to this step in the database
7. (S)-laudanosine => (S)-tetrahydropapaverine (RXN-14871)
   no enzyme is linked to this step in the database
8. (S)-tetrahydropapaverine + Acceptor => dihydropapaverine + Donor-H2 + H+ (RXN-14872)
   enzyme: enzyme, encoded by Os01g0383001
   follows step 4
9. dihydropapaverine + Acceptor => papaverine + Donor-H2 (RXN-14873)
   enzyme: enzyme, encoded by Os01g0383001

Genes (1): Os01g0383001
